# Coenzyme metabolism > phylloquinone biosynthesis > salvage phytyl-diphosphate biosynthesis

Organism: Davidia involucrata
Source: MapMan bin assignment (PLAZA 5.0)

Coenzyme metabolism > phylloquinone biosynthesis > salvage phytyl-diphosphate biosynthesis > phytyl-phosphate kinase (VTE6) (1):
Dinv13365

Identifier: 7.14.1
Parent bin: Coenzyme metabolism > phylloquinone biosynthesis
Child terms with annotated genes: Coenzyme metabolism > phylloquinone biosynthesis > salvage phytyl-diphosphate biosynthesis > phytyl-phosphate kinase (VTE6) (1)
